GDP-L-fucose biosynthesis via de novo pathway in Actinia tenebrosa

Class: Nucleotide-sugar biosynthesis. Proteins placed by automatic annotation (unreviewed entries).

Sub-pathway: GDP-L-fucose from GDP-alpha-D-mannose
Step 1 of 2: GDP-mannose 4,6-dehydratase (EC 4.2.1.47). Genes: LOC116294561 (A0A6P8HZL0)
  GDP-alpha-D-mannose = GDP-4-dehydro-alpha-D-rhamnose + H2O [RHEA:23820]

Not placed at a step:
Other members. Genes: LOC116294148 (A0A6P8HY65)
